Vesicle trafficking > multi-pathway trafficking regulation > clathrin coated vesicle (CCV) machinery > AP-2 cargo adaptor complex > medium subunit mu (AP2M)
Lotus japonicus, MapMan bin assignment (MapMan store resource 543)

Identifier: 22.5.1.3.3
Parent bin: Vesicle trafficking > multi-pathway trafficking regulation > clathrin coated vesicle (CCV) machinery > AP-2 cargo adaptor complex

Genes assigned to this bin (1):
- lotjagi2g1v0415100
